# Predicted complex ACKR5-CLMN-HSD11B2-LIPE and others
Organism: Homo sapiens
Complex Portal accession: CPX-21745

Components:
1. ACKR5 (Atypical chemokine receptor 5, UniProt O15218)
2. HSD11B2 (11-beta-hydroxysteroid dehydrogenase type 2, UniProt P80365)
3. LIPE (Hormone-sensitive lipase, UniProt Q05469)
4. UBE3B (Ubiquitin-protein ligase E3B, UniProt Q7Z3V4)
5. PLPP6 (Polyisoprenoid diphosphate/phosphate phosphohydrolase PLPP6, UniProt Q8IY26)
6. CLMN (Calmin, UniProt Q96JQ2)

hu.MAP: huMAP3_07631.1
Evidence: machine learning method evidence used in automatic assertion (ECO:0008004)